A KEGG organism pathway
Organism: Aminobacterium sp. MB27-C1 (Prokaryotes > Bacteria > Synergistota > Aminobacterium)
The steps and any description are KEGG's general ones. This genome's genes are matched to them by orthology.

## Reaction sequence 1 (genes listed for only part of it)
(1) L-Histidine => Urocanate. L-Histidine <=> Urocanate + Ammonia (R01168, EC 4.3.1.3). Catalysed by histidine ammonia-lyase: hutH (RBH88_11080).
(2) Urocanate => 4-Imidazolone-5-propanoate. 4-Imidazolone-5-propanoate <=> Urocanate + H2O (R02914, EC 4.2.1.49). Catalysed by urocanate hydratase: RBH88_11270.
(3) 4-Imidazolone-5-propanoate => N-Formimino-L-glutamate. 4-Imidazolone-5-propanoate + H2O <=> N-Formimino-L-glutamate (R02288, EC 3.5.2.7). Catalysed by imidazolonepropionase: hutI (RBH88_11275).
(4) N-Formimino-L-glutamate => N-Formyl-L-glutamate. Reaction R02286. No gene is listed for this step.
(5) N-Formyl-L-glutamate => L-Glutamate. Reaction R00525. No gene is listed for this step.
- Alternative to steps 4-5: N-Formimino-L-glutamate <=> L-Glutamate. 5-Formiminotetrahydrofolate + L-Glutamate <=> Tetrahydrofolate + N-Formimino-L-glutamate (R02287, EC 2.1.2.5). Catalysed by glutamate formiminotransferase / 5-formyltetrahydrofolate cyclo-ligase: ftcD (RBH88_08170), ftcD (RBH88_11280), ftcD (RBH88_01935).

## Reaction sequence 2 (genes listed for only part of it)
(1) 5-Phospho-alpha-D-ribose 1-diphosphate <=> 1-(5-Phospho-D-ribosyl)-ATP. 1-(5-Phospho-D-ribosyl)-ATP + Diphosphate <=> ATP + 5-Phospho-alpha-D-ribose 1-diphosphate (R01071, EC 2.4.2.17). Catalysed by ATP phosphoribosyltransferase: hisG (RBH88_06780).
(2) 1-(5-Phospho-D-ribosyl)-ATP => Phosphoribosyl-AMP. 1-(5-Phospho-D-ribosyl)-ATP + H2O <=> Phosphoribosyl-AMP + Diphosphate (R04035, EC 3.6.1.31). Catalysed by phosphoribosyl-AMP cyclohydrolase / phosphoribosyl-ATP pyrophosphohydrolase: hisIE (RBH88_06805).
(3) Phosphoribosyl-AMP => 5-(5-Phospho-D-ribosylaminoformimino)-1-(5-phosphoribosyl)-imidazole-4-carboxamide. Phosphoribosyl-AMP + H2O <=> 5-(5-Phospho-D-ribosylaminoformimino)-1-(5-phosphoribosyl)-imidazole-4-carboxamide (R04037, EC 3.5.4.19). Catalysed by phosphoribosyl-AMP cyclohydrolase / phosphoribosyl-ATP pyrophosphohydrolase: hisIE.
(4) 5-(5-Phospho-D-ribosylaminoformimino)-1-(5-phosphoribosyl)-imidazole-4-carboxamide <=> N-(5'-Phospho-D-1'-ribulosylformimino)-5-amino-1-(5''-phospho-D-ribosyl)-4-imidazolecarboxamide (R04640, EC 5.3.1.16). Catalysed by phosphoribosylformimino-5-aminoimidazole carboxamide ribotide isomerase: RBH88_06795.
(5) N-(5'-Phospho-D-1'-ribulosylformimino)-5-amino-1-(5''-phospho-D-ribosyl)-4-imidazolecarboxamide => D-erythro-1-(Imidazol-4-yl)glycerol 3-phosphate. N-(5'-Phospho-D-1'-ribulosylformimino)-5-amino-1-(5''-phospho-D-ribosyl)-4-imidazolecarboxamide + L-Glutamine <=> D-erythro-1-(Imidazol-4-yl)glycerol 3-phosphate + 1-(5'-Phosphoribosyl)-5-amino-4-imidazolecarboxamide + L-Glutamate (R04558, EC 4.3.2.10). Catalysed by imidazole glycerol-phosphate synthase subunit HisF: hisF (RBH88_06800); imidazole glycerol-phosphate synthase subunit HisH: hisH (RBH88_06790).
(6) D-erythro-1-(Imidazol-4-yl)glycerol 3-phosphate => 3-(Imidazol-4-yl)-2-oxopropyl phosphate. D-erythro-1-(Imidazol-4-yl)glycerol 3-phosphate <=> 3-(Imidazol-4-yl)-2-oxopropyl phosphate + H2O (R03457, EC 4.2.1.19). Catalysed by imidazoleglycerol-phosphate dehydratase: RBH88_06785.
(7) 3-(Imidazol-4-yl)-2-oxopropyl phosphate <=> L-Histidinol phosphate. L-Histidinol phosphate + 2-Oxoglutarate <=> 3-(Imidazol-4-yl)-2-oxopropyl phosphate + L-Glutamate (R03243, EC 2.6.1.9). Catalysed by histidinol-phosphate aminotransferase: RBH88_04950, RBH88_05675.
(8) L-Histidinol phosphate => L-Histidinol. Reaction R03013. No gene is listed for this step.
(9) L-Histidinol => L-Histidinal. L-Histidinol + NAD+ <=> L-Histidinal + NADH + H+ (R03012, EC 1.1.1.23). Catalysed by histidinol dehydrogenase: hisD (RBH88_06770).
(10) L-Histidinal => L-Histidine. L-Histidinal + H2O + NAD+ <=> L-Histidine + NADH + H+ (R01163, EC 1.1.1.23). Catalysed by histidinol dehydrogenase: hisD.

The pathway described above: Histidine metabolism - Aminobacterium sp. MB27-C1
KEGG pathway amiz00340
Class: Metabolism > Amino acid metabolism

## Modules complete in this genome
- Histidine degradation, histidine => N-formiminoglutamate => glutamate (M00045)
